# RNA processing > RNA homeostasis > Exosome complex > EXO9 core complex > component RRP46

Organism: Spirodela polyrhiza
Source: MapMan bin assignment (MapMan store resource 545)

Genes assigned to this bin (2):
- spipo26g0000500
- spipo26g0000600

Identifier: 16.4.2.1.6
Parent bin: RNA processing > RNA homeostasis > Exosome complex > EXO9 core complex
